L-valine biosynthesis in Hespellia stercorisuis DSM 15480

Class: Amino-acid biosynthesis. Proteins placed by automatic annotation (unreviewed entries).

Sub-pathway: L-valine from pyruvate
Step 1 of 4: acetolactate synthase (EC 2.2.1.6). Genes: SAMN02745243_00113 (A0A1M6HRE3), SAMN02745243_00345 (A0A1M6IHY8), SAMN02745243_00346 (A0A1M6II38), SAMN02745243_01298 (A0A1M6LXE4)
  2 pyruvate + H(+) = (2S)-2-acetolactate + CO2 [RHEA:25249]
Step 2 of 4: ketol-acid reductoisomerase (NADP(+)) (EC 1.1.1.86); ketol-acid reductoisomerase [NAD(P)(+)] (EC 1.1.1.383). Genes: ilvC (SAMN02745243_00112, A0A1M6HRM2)
  (2R)-2,3-dihydroxy-3-methylbutanoate + NADP(+) = (2S)-2-acetolactate + NADPH + H(+) [RHEA:22068]
  (2R,3R)-2,3-dihydroxy-3-methylpentanoate + NADP(+) = (S)-2-ethyl-2-hydroxy-3-oxobutanoate + NADPH + H(+) [RHEA:13493]
Step 3 of 4: dihydroxy-acid dehydratase (EC 4.2.1.9). Genes: ilvD (SAMN02745243_01297, A0A1M6LXL0)
  (2R,3R)-2,3-dihydroxy-3-methylpentanoate = (S)-3-methyl-2-oxopentanoate + H2O [RHEA:27694]
  (2R)-2,3-dihydroxy-3-methylbutanoate = 3-methyl-2-oxobutanoate + H2O [RHEA:24809]
Step 4 of 4: branched-chain-amino-acid transaminase (EC 2.6.1.42). Genes: SAMN02745243_00344 (A0A1M6IHV3)
  L-isoleucine + 2-oxoglutarate = (S)-3-methyl-2-oxopentanoate + L-glutamate [RHEA:24801]
  L-leucine + 2-oxoglutarate = 4-methyl-2-oxopentanoate + L-glutamate [RHEA:18321]
  L-valine + 2-oxoglutarate = 3-methyl-2-oxobutanoate + L-glutamate [RHEA:24813]
